Organism: Hymenobacter glacialis. Proteins placed by automatic annotation (unreviewed entries).

Sub-pathway: N-formimidoyl-L-glutamate from L-histidine
Step 1 of 3: histidine ammonia-lyase (EC 4.3.1.3). Genes: BEN48_06930 (A0A1G1SRQ3)
  L-histidine = trans-urocanate + NH4(+) [RHEA:21232]
Step 2 of 3: urocanate hydratase (EC 4.2.1.49). Genes: hutU (BEN48_09155, A0A1G1TCD6)
  4-imidazolone-5-propanoate = trans-urocanate + H2O [RHEA:13101]
Step 3 of 3: imidazolonepropionase (EC 3.5.2.7). Genes: hutI (BEN48_15170, A0A1G1T2I4)
  4-imidazolone-5-propanoate + H2O = N-formimidoyl-L-glutamate [RHEA:23660]

Pathway: L-histidine degradation into L-glutamate (amino-acid degradation) in Hymenobacter glacialis.
